Organism: Chenopodium quinoa
Source: MapMan bin assignment (MapMan store resource 546)

Genes assigned to this bin (2):
- aur62020144-ra
- aur62001638-ra

MapMan bin: Protein biosynthesis > organelle machinery > mitochondrial ribosome biogenesis > small ribosomal subunit proteome > component bS18m
Identifier: 17.6.1.3.17
Parent bin: Protein biosynthesis > organelle machinery > mitochondrial ribosome biogenesis > small ribosomal subunit proteome
